A KEGG organism pathway
Organism: Kaistella sp. 97-N-M2 (Prokaryotes > Bacteria > Bacteroidota > Kaistella)
Projected from a reference pathway through KEGG orthologs, so not all of it need apply to this organism.
Only part of this genome's gene assignments is listed here.

## Reactions
- dTDP-glucose => dTDP-4-oxo-6-deoxy-D-glucose. dTDP-glucose <=> dTDP-4-oxo-6-deoxy-D-glucose + H2O (R06513, EC 4.2.1.46). Catalysed by dTDP-glucose 4,6-dehydratase: rfbB (L0B70_08065).

The pathway described above: Acarbose and validamycin biosynthesis - Kaistella sp. 97-N-M2
KEGG pathway kaq00525
Class: Metabolism > Biosynthesis of other secondary metabolites
